L-proline biosynthesis in Amnibacterium setariae

Class: Amino-acid biosynthesis. Proteins placed by automatic annotation (unreviewed entries).

Sub-pathway: L-glutamate 5-semialdehyde from L-glutamate
Step 1 of 2: glutamate 5-kinase (EC 2.7.2.11). Genes: proB (D1781_12140, A0A3A1TVD1)
  L-glutamate + ATP = L-glutamyl 5-phosphate + ADP [RHEA:14877]
Step 2 of 2: glutamate-5-semialdehyde dehydrogenase (EC 1.2.1.41). Genes: proA (D1781_12135, A0A3A1TVE6)
  L-glutamate 5-semialdehyde + phosphate + NADP(+) = L-glutamyl 5-phosphate + NADPH + H(+) [RHEA:19541]

Sub-pathway: L-proline from L-glutamate 5-semialdehyde
Step 1 of 1: pyrroline-5-carboxylate reductase (EC 1.5.1.2). Genes: proC (D1781_04035, A0A3A1U105)
  L-proline + NAD(+) = (S)-1-pyrroline-5-carboxylate + NADH + 2 H(+) [RHEA:14105]
  L-proline + NADP(+) = (S)-1-pyrroline-5-carboxylate + NADPH + 2 H(+) [RHEA:14109]

Not placed at a step:
Other members. Genes: rocD (D1781_00750, A0A3A1U4M5)
